Organism: Brassica napus
Source: MapMan bin assignment (PLAZA 5.0)

Genes assigned to this bin (12):
A04p17900, A05p25340, A09p34360, A08p16880, C05p31250, C04p52810, C05p39420, C01p04410, C03p85820, A01p04050, C07p60540, C08p47580

MapMan bin: Multi-process regulation > G-protein-dependent signalling > heterotrimeric G-protein complex > non-canonical component alpha (XLG)
Identifier: 27.9.2.2
Parent bin: Multi-process regulation > G-protein-dependent signalling > heterotrimeric G-protein complex
